7,8-dihydroneopterin triphosphate biosynthesis in Heterodermia speciosa

Class: Cofactor biosynthesis. Proteins placed by automatic annotation (unreviewed entries).

Other members. Genes: GCH1 (HETSPECPRED_010229, A0A8H3ICC9)
